# Alanine, aspartate and glutamate metabolism - Arcobacter nitrofigilis
KEGG pathway ant00250
Organism: Arcobacter nitrofigilis (Prokaryotes > Bacteria > Campylobacterota > Arcobacter)
The steps and any description are KEGG's general ones. This genome's genes are matched to them by orthology.
Class: Metabolism > Amino acid metabolism

Reactions:
- Succinate semialdehyde => Succinate. Succinate semialdehyde + NAD+ + H2O <=> Succinate + NADH + H+ (R00713, EC 1.2.1.16). Catalysed by succinate-semialdehyde dehydrogenase / glutarate-semialdehyde dehydrogenase: Arnit_1222.
- Succinate semialdehyde => Succinate. Succinate semialdehyde + NADP+ + H2O <=> Succinate + NADPH + H+ (R00714, EC 1.2.1.16, 1.2.1.79). Catalysed by succinate-semialdehyde dehydrogenase / glutarate-semialdehyde dehydrogenase: Arnit_1222.
- L-Glutamate <=> Ammonia + 2-Oxoglutarate. L-Glutamate + NAD+ + H2O <=> 2-Oxoglutarate + Ammonia + NADH + H+ (R00243, EC 1.4.1.2). Catalysed by glutamate dehydrogenase: Arnit_1241.
- L-Glutamate <=> Ammonia + 2-Oxoglutarate. L-Glutamate + NADP+ + H2O <=> 2-Oxoglutarate + Ammonia + NADPH + H+ (R00248, EC 1.4.1.13). Catalysed by glutamate synthase (NADPH) large chain: Arnit_2256; glutamate synthase (NADPH) small chain: Arnit_2255.
- L-Glutamine + 2-Oxoglutarate => L-Glutamate. 2 L-Glutamate + NADP+ <=> L-Glutamine + 2-Oxoglutarate + NADPH + H+ (R00114, EC 1.4.1.13). Catalysed by glutamate synthase (NADPH) large chain: Arnit_2256; glutamate synthase (NADPH) small chain: Arnit_2255.
- L-Glutamate => L-Glutamine. ATP + L-Glutamate + Ammonia <=> ADP + Orthophosphate + L-Glutamine (R00253, EC 6.3.1.2). Catalysed by glutamine synthetase: Arnit_0262, Arnit_2631.
- L-Glutamine => Ammonia + L-Glutamate. L-Glutamine + H2O <=> L-Glutamate + Ammonia (R00256, EC 3.5.1.2, 6.3.5.5). Catalysed by glutaminase: Arnit_3113; carbamoyl-phosphate synthase large subunit: Arnit_1481; carbamoyl-phosphate synthase small subunit: Arnit_0240; phosphoribosylformylglycinamidine synthase subunit PurQ / glutaminase: Arnit_0413.
- L-Glutamine => Carbamoyl phosphate. 2 ATP + L-Glutamine + HCO3- + H2O <=> 2 ADP + Orthophosphate + L-Glutamate + Carbamoyl phosphate (R00575, EC 6.3.5.5). Catalysed by carbamoyl-phosphate synthase large subunit: Arnit_1481; carbamoyl-phosphate synthase small subunit: Arnit_0240.
- 2-Oxoglutaramate => 2-Oxoglutarate. 2-Oxoglutaramate + H2O <=> 2-Oxoglutarate + Ammonia (R00269, EC 3.5.1.3). Catalysed by omega-amidase: Arnit_0103.
- L-Glutamine => D-Glucosamine 6-phosphate. L-Glutamine + D-Fructose 6-phosphate <=> L-Glutamate + D-Glucosamine 6-phosphate (R00768, EC 2.6.1.16). Catalysed by glutamine---fructose-6-phosphate transaminase (isomerizing): Arnit_0700.
- L-Glutamine => 5-Phosphoribosylamine. 5-Phosphoribosylamine + Diphosphate + L-Glutamate <=> L-Glutamine + 5-Phospho-alpha-D-ribose 1-diphosphate + H2O (R01072, EC 2.4.2.14). Catalysed by amidophosphoribosyltransferase: Arnit_0451.
- (S)-1-Pyrroline-5-carboxylate <=> L-Glutamate. (S)-1-Pyrroline-5-carboxylate + NAD+ + 2 H2O <=> L-Glutamate + NADH + H+ (R00707, EC 1.2.1.88). Catalysed by RHH-type transcriptional regulator, proline utilization regulon repressor / proline dehydrogenase / delta 1-pyrroline-5-carboxylate dehydrogenase: Arnit_1795.
- (S)-1-Pyrroline-5-carboxylate <=> L-Glutamate. (S)-1-Pyrroline-5-carboxylate + NADP+ + 2 H2O <=> L-Glutamate + NADPH + H+ (R00708, EC 1.2.1.88). Catalysed by RHH-type transcriptional regulator, proline utilization regulon repressor / proline dehydrogenase / delta 1-pyrroline-5-carboxylate dehydrogenase: Arnit_1795.
- Pyruvate => L-Alanine. L-Alanine + NAD+ + H2O <=> Pyruvate + Ammonia + NADH + H+ (R00396, EC 1.4.1.1). Catalysed by alanine dehydrogenase: Arnit_0574.
- 2-Oxosuccinamate => Oxaloacetate. 2-Oxosuccinamate + H2O <=> Oxaloacetate + Ammonia (R00348, EC 3.5.1.3). Catalysed by omega-amidase: Arnit_0103.
- L-Aspartate <=> Oxaloacetate. L-Aspartate + 2-Oxoglutarate <=> Oxaloacetate + L-Glutamate (R00355, EC 2.6.1.1). Catalysed by aspartate aminotransferase: Arnit_2066.
- L-Aspartate => Oxaloacetate. L-Aspartate + H2O + Oxygen <=> Oxaloacetate + Ammonia + Hydrogen peroxide (R00357, EC 1.4.3.16). Catalysed by L-aspartate oxidase: Arnit_2063.
- L-Asparagine => L-Aspartate. L-Asparagine + H2O <=> L-Aspartate + Ammonia (R00485, EC 3.5.1.1). Catalysed by L-asparaginase: Arnit_1201.
- L-Aspartate => Fumarate. L-Aspartate <=> Fumarate + Ammonia (R00490, EC 4.3.1.1). Catalysed by aspartate ammonia-lyase: Arnit_1200.
- L-Aspartate <=> D-Aspartate (R00491, EC 5.1.1.13). Catalysed by aspartate racemase: Arnit_1579.
- L-Aspartate <=> L-Asparagine. ATP + L-Aspartate + L-Glutamine + H2O <=> AMP + Diphosphate + L-Asparagine + L-Glutamate (R00578, EC 6.3.5.4). Catalysed by asparagine synthase (glutamine-hydrolysing): Arnit_0138, Arnit_2543, Arnit_2547, Arnit_2565.
- L-Aspartate => N6-(1,2-Dicarboxyethyl)-AMP. GTP + IMP + L-Aspartate <=> GDP + Orthophosphate + N6-(1,2-Dicarboxyethyl)-AMP (R01135, EC 6.3.4.4). Catalysed by adenylosuccinate synthase: Arnit_0238.
- N6-(1,2-Dicarboxyethyl)-AMP => Fumarate. N6-(1,2-Dicarboxyethyl)-AMP <=> Fumarate + AMP (R01083, EC 4.3.2.2). Catalysed by adenylosuccinate lyase: Arnit_0089.
- L-Aspartate => N-Carbamoyl-L-aspartate. Carbamoyl phosphate + L-Aspartate <=> Orthophosphate + N-Carbamoyl-L-aspartate (R01397, EC 2.1.3.2). Catalysed by aspartate carbamoyltransferase catalytic subunit: Arnit_2760.
- L-Aspartate => N-(L-Arginino)succinate. ATP + L-Citrulline + L-Aspartate <=> AMP + Diphosphate + N-(L-Arginino)succinate (R01954, EC 6.3.4.5). Catalysed by argininosuccinate synthase: Arnit_1650.
- N-(L-Arginino)succinate => Fumarate. N-(L-Arginino)succinate <=> Fumarate + L-Arginine (R01086, EC 4.3.2.1). Catalysed by argininosuccinate lyase: Arnit_0888.

Compounds on the reference map, across all species:
Ammonia; Pyruvate; L-Glutamate; 2-Oxoglutarate; Oxaloacetate; L-Alanine; Succinate; L-Aspartate; L-Glutamine; Fumarate; L-Asparagine; Citrate; Carbamoyl phosphate; Succinate semialdehyde; 4-Aminobutanoate; D-Glucosamine 6-phosphate; D-Aspartate; N-Carbamoyl-L-aspartate; 2-Oxoglutaramate; N-Acetyl-L-aspartate; 2-Oxosuccinamate; 5-Phosphoribosylamine; N-(L-Arginino)succinate; N6-(1,2-Dicarboxyethyl)-AMP; (S)-1-Pyrroline-5-carboxylate; N-Acetylaspartylglutamate; beta-Citryl-L-glutamate; N-Acetylaspartylglutamylglutamate

Related pathways:
- Glycolysis / Gluconeogenesis; Citrate cycle (TCA cycle); Arginine biosynthesis; Purine metabolism; Pyrimidine metabolism; Glycine, serine and threonine metabolism; Monobactam biosynthesis; Lysine biosynthesis; Arginine and proline metabolism; Histidine metabolism; beta-Alanine metabolism; Cyanoamino acid metabolism; D-Amino acid metabolism; Glutathione metabolism; Amino sugar and nucleotide sugar metabolism; Pyruvate metabolism; Glyoxylate and dicarboxylate metabolism; Butanoate metabolism; C5-Branched dibasic acid metabolism; Nicotinate and nicotinamide metabolism; Pantothenate and CoA biosynthesis; Porphyrin metabolism; Nitrogen metabolism
